Pyridoxine 5'-phosphate biosynthesis in Pseudomonas deceptionensis

Class: Cofactor biosynthesis. Proteins placed by automatic annotation (unreviewed entries).

Sub-pathway: pyridoxine 5'-phosphate from D-erythrose 4-phosphate
Step 2 of 5: 4-phosphoerythronate dehydrogenase (EC 1.1.1.290). Genes: pdxB (SAMN04489800_2504, A0A0J6GH22)
  4-phospho-D-erythronate + NAD(+) = (R)-3-hydroxy-2-oxo-4-phosphooxybutanoate + NADH + H(+) [RHEA:18829]
Step 3 of 5: phosphoserine transaminase (EC 2.6.1.52). Genes: serC (SAMN04489800_2428, A0A1H5M631)
  4-(phosphooxy)-L-threonine + 2-oxoglutarate = (R)-3-hydroxy-2-oxo-4-phosphooxybutanoate + L-glutamate [RHEA:16573]
  O-phospho-L-serine + 2-oxoglutarate = 3-phosphooxypyruvate + L-glutamate [RHEA:14329]
Step 4 of 5: 4-hydroxythreonine-4-phosphate dehydrogenase (EC 1.1.1.262). Genes: pdxA (SAMN04489800_1264, A0A0J6GAC9)
  4-(phosphooxy)-L-threonine + NAD(+) = 3-amino-2-oxopropyl phosphate + CO2 + NADH [RHEA:32275]
Step 5 of 5: pyridoxine 5'-phosphate synthase (EC 2.6.99.2). Genes: pdxJ (SAMN04489800_4624, A0A0J6G5Z2)
  3-amino-2-oxopropyl phosphate + 1-deoxy-D-xylulose 5-phosphate = pyridoxine 5'-phosphate + phosphate + 2 H2O + H(+) [RHEA:15265]
